A KEGG organism pathway
Organism: Fusobacterium varium (Prokaryotes > Bacteria > Fusobacteriota > Fusobacterium)
Genes are placed on KEGG's reference pathway by orthology. The organism may not use every step.

[Reaction sequence 1 (genes listed for only part of it)]
(1) L-Aspartate => 4-Phospho-L-aspartate. ATP + L-Aspartate <=> ADP + 4-Phospho-L-aspartate (R00480, EC 2.7.2.4). Catalysed by aspartate kinase: yclM (FV113G1_16240), lysC (FV113G1_08700).
(2) 4-Phospho-L-aspartate => L-Aspartate 4-semialdehyde. L-Aspartate 4-semialdehyde + Orthophosphate + NADP+ <=> 4-Phospho-L-aspartate + NADPH + H+ (R02291, EC 1.2.1.11). Catalysed by aspartate-semialdehyde dehydrogenase: asd (FV113G1_16250).
(3) L-Aspartate 4-semialdehyde => (2S,4S)-4-Hydroxy-2,3,4,5-tetrahydrodipicolinate. L-Aspartate 4-semialdehyde + Pyruvate <=> (2S,4S)-4-Hydroxy-2,3,4,5-tetrahydrodipicolinate + H2O (R10147, EC 4.3.3.7). Catalysed by 4-hydroxy-tetrahydrodipicolinate synthase: FV113G1_29420, FV113G1_08690.
(4) (2S,4S)-4-Hydroxy-2,3,4,5-tetrahydrodipicolinate => 2,3,4,5-Tetrahydrodipicolinate. 2,3,4,5-Tetrahydrodipicolinate + NAD+ + H2O <=> (2S,4S)-4-Hydroxy-2,3,4,5-tetrahydrodipicolinate + NADH + H+ (R04198, EC 1.17.1.8). Catalysed by 4-hydroxy-tetrahydrodipicolinate reductase: dapB (FV113G1_08680). Alternatively: 2,3,4,5-Tetrahydrodipicolinate + NADP+ + H2O <=> (2S,4S)-4-Hydroxy-2,3,4,5-tetrahydrodipicolinate + NADPH + H+ (R04199, EC 1.17.1.8). Catalysed by 4-hydroxy-tetrahydrodipicolinate reductase: dapB.
(5) 2,3,4,5-Tetrahydrodipicolinate => N-Acetyl-L-2-amino-6-oxopimelate. 2,3,4,5-Tetrahydrodipicolinate + Acetyl-CoA + H2O <=> N-Acetyl-L-2-amino-6-oxopimelate + CoA (R04364, EC 2.3.1.89). Catalysed by tetrahydrodipicolinate N-acetyltransferase: dapH (FV113G1_08670).
(6) N-Acetyl-L-2-amino-6-oxopimelate => N6-Acetyl-LL-2,6-diaminoheptanedioate. N6-Acetyl-LL-2,6-diaminoheptanedioate + 2-Oxoglutarate <=> N-Acetyl-L-2-amino-6-oxopimelate + L-Glutamate (R04467, EC 2.6.1.-). Catalysed by aminotransferase: FV113G1_08660.
(7) N6-Acetyl-LL-2,6-diaminoheptanedioate <=> LL-2,6-Diaminoheptanedioate. Reaction R02733. No gene is listed for this step.
(8) LL-2,6-Diaminoheptanedioate <=> meso-2,6-Diaminoheptanedioate (R02735, EC 5.1.1.7). Catalysed by diaminopimelate epimerase: dapF (FV113G1_23240).
(9) meso-2,6-Diaminoheptanedioate => L-Lysine. meso-2,6-Diaminoheptanedioate <=> L-Lysine + CO2 (R00451, EC 4.1.1.20). Catalysed by diaminopimelate decarboxylase: lysA (FV113G1_23260), FV113G1_18990.

[Further reactions]
- N-Succinyl-LL-2,6-diaminoheptanedioate => LL-2,6-Diaminoheptanedioate. N-Succinyl-LL-2,6-diaminoheptanedioate + H2O <=> Succinate + LL-2,6-Diaminoheptanedioate (R02734, EC 3.5.1.18). Catalysed by succinyl-diaminopimelate desuccinylase: FV113G1_00390, FV113G1_12630, FV113G1_24720, FV113G1_02270.
- meso-2,6-Diaminoheptanedioate => UDP-N-acetylmuramoyl-L-alanyl-gamma-D-glutamyl-meso-2,6-diaminopimelate. ATP + UDP-N-acetylmuramoyl-L-alanyl-D-glutamate + meso-2,6-Diaminoheptanedioate <=> ADP + Orthophosphate + UDP-N-acetylmuramoyl-L-alanyl-gamma-D-glutamyl-meso-2,6-diaminopimelate (R02788, EC 6.3.2.13). Catalysed by UDP-N-acetylmuramoyl-L-alanyl-D-glutamate--2,6-diaminopimelate ligase: murE (FV113G1_32540).
- UDP-N-acetylmuramoyl-L-alanyl-gamma-D-glutamyl-meso-2,6-diaminopimelate => UDP-N-acetylmuramoyl-L-alanyl-D-glutamyl-6-carboxy-L-lysyl-D-alanyl-D-alanine. ATP + UDP-N-acetylmuramoyl-L-alanyl-gamma-D-glutamyl-meso-2,6-diaminopimelate + D-Alanyl-D-alanine <=> ADP + Orthophosphate + UDP-N-acetylmuramoyl-L-alanyl-D-glutamyl-6-carboxy-L-lysyl-D-alanyl-D-alanine (R04617, EC 6.3.2.10). Catalysed by UDP-N-acetylmuramoyl-tripeptide--D-alanyl-D-alanine ligase: murF (FV113G1_35050).
- L-Homoserine <=> L-Aspartate 4-semialdehyde. L-Homoserine + NAD+ <=> L-Aspartate 4-semialdehyde + NADH + H+ (R01773, EC 1.1.1.3). Catalysed by homoserine dehydrogenase: hom (FV113G1_16230).
- L-Homoserine <=> L-Aspartate 4-semialdehyde. L-Homoserine + NADP+ <=> L-Aspartate 4-semialdehyde + NADPH + H+ (R01775, EC 1.1.1.3). Catalysed by homoserine dehydrogenase: hom.

The pathway described above: Lysine biosynthesis - Fusobacterium varium
KEGG pathway fva00300
Class: Metabolism > Amino acid metabolism
